L-homocysteine biosynthesis in Thermomonospora umbrina

Class: Amino-acid biosynthesis. Proteins placed by automatic annotation (unreviewed entries).

Sub-pathway: L-homocysteine from S-adenosyl-L-homocysteine
Step 1 of 1: adenosylhomocysteinase (EC 3.13.2.1). Genes: ahcY (DFJ69_3938, A0A3D9SR80), ahcY (DFJ69_3937, A0A3D9SRK3)
  S-adenosyl-L-homocysteine + H2O = L-homocysteine + adenosine [RHEA:21708]
